Sorangium cellulosum So ce26

Carbohydrate-active enzymes of this genome, by CAZy family (locus or protein name [GenBank protein]).
Taxonomy ID: 56
Lineage: cellular organisms; Bacteria; Pseudomonadati; Myxococcota; Polyangia; Polyangiales; Polyangiaceae; Sorangium
Glycoside Hydrolases (GH) in 140 proteins; GlycosylTransferases (GT) in 62 proteins; Polysaccharide Lyases (PL) in 29 proteins; Carbohydrate Esterases (CE) in 19 proteins; Carbohydrate-Binding Modules (CBM) in 77 proteins

GH1 (6): SOCE26_061700 (RfbD) [AUX44703.1]; SOCE26_077590 (RfbD) [AUX46254.1]; SOCE26_090090 (BglX) [AUX47488.1]; SOCE26_064290 [AUX44959.1]; SOCE26_042080 (BglX) [AUX42774.1]; SOCE26_053210 (BglX) [AUX43865.1]
GH2 (2): SOCE26_087970 [AUX47279.1]; SOCE26_061720 [AUX44705.1]
GH3 (6): SOCE26_101260 [AUX48587.1]; SOCE26_091580 [AUX47636.1]; SOCE26_082500 [AUX46741.1]; SOCE26_029570 [AUX41537.1]; SOCE26_053160 [AUX43860.1]; SOCE26_081820 (BglX) [AUX46675.1]
GH3+CBM6 (1): SOCE26_017390 (BglX) [AUX40339.1]
GH5 (12): SOCE26_031920 [AUX41769.1]; SOCE26_036310 [AUX42204.1]; SOCE26_093420 [AUX47818.1]; SOCE26_013110 [AUX39916.1]; SOCE26_080770 [AUX46571.1]; SOCE26_059880 [AUX44524.1]; SOCE26_082810 [AUX46772.1]; SOCE26_020140 [AUX40613.1]; SOCE26_009430 [AUX39550.1]; SOCE26_069810 [AUX45489.1]; SOCE26_003390 [AUX38958.1]; SOCE26_073060 [AUX45810.1]
GH6 (1): SOCE26_098460 [AUX48312.1]
GH8 (3): SOCE26_068080 (fragment) [AUX45326.1]; SOCE26_073680 (XynA) [AUX45872.1]; SOCE26_058510 [AUX44387.1]
GH9 (1): SOCE26_065640 [AUX45083.1]
GH10 (5): SOCE26_009600 [AUX39566.1]; SOCE26_080410 [AUX46535.1]; SOCE26_083650 [AUX46856.1]; SOCE26_061510 (fragment) [AUX44684.1]; SOCE26_069270 [AUX45436.1]
GH11 (4): SOCE26_018770 (fragment) [AUX40476.1]; SOCE26_004120 [AUX39030.1]; SOCE26_073660 (fragment) [AUX45870.1]; SOCE26_073630 [AUX45867.1]
GH12 (1): SOCE26_078500 [AUX46344.1]
GH13 (7): SOCE26_033160 [AUX41891.1]; SOCE26_081560 [AUX46650.1]; SOCE26_006330 (MalS) [AUX39249.1]; SOCE26_062880 (MalS) [AUX44820.1]; SOCE26_049530 [AUX43504.1]; SOCE26_027290 [AUX41319.1]; SOCE26_027300 [AUX41320.1]
GH15 (3): SOCE26_009230 [AUX39530.1]; SOCE26_037830 [AUX42353.1]; SOCE26_095540 [AUX48028.1]
GH16 (2): SOCE26_090390 [AUX47518.1]; SOCE26_069260 [AUX45435.1]
GH16+CBM4 (1): SOCE26_050280 [AUX43578.1]
GH16+CBM61 (1): SOCE26_083090 [AUX46800.1]
GH19 (1): SOCE26_057960 [AUX44332.1]
GH20 (1): SOCE26_103820 [AUX48839.1]
GH23 (4): SOCE26_046380 (MltC) [AUX43194.1]; SOCE26_027830 (MltC) [AUX41372.1]; SOCE26_012870 [AUX39892.1]; SOCE26_074790 [AUX45977.1]
GH23+CBM50 (1): SOCE26_061860 [AUX44719.1]
GH23+CBM50+CBM50+CBM50 (1): SOCE26_021090 (MltC) [AUX40708.1]
GH26 (3): SOCE26_060570 [AUX44591.1]; SOCE26_035100 [AUX42083.1]; SOCE26_025450 [AUX41138.1]
GH27+CBM51 (1): SOCE26_058160 [AUX44352.1]
GH31 (4): SOCE26_014260 [AUX40031.1]; SOCE26_049720 [AUX43523.1]; SOCE26_041940 (AglA) [AUX42760.1]; SOCE26_017380 (AglA) [AUX40338.1]
GH35 (1): SOCE26_089410 [AUX47420.1]
GH36 (1): SOCE26_076080 [AUX46103.1]
GH39 (1): SOCE26_090700 [AUX47549.1]
GH43 (7): SOCE26_080440 [AUX46538.1]; SOCE26_057860 (AbfA) [AUX44322.1]; SOCE26_003440 (AbfA) [AUX38963.1]; SOCE26_019120 [AUX40511.1]; SOCE26_097480 [AUX48217.1]; SOCE26_042070 [AUX42773.1]; SOCE26_029990 [AUX41578.1]
GH43+CBM13 (2): SOCE26_103980 [AUX48855.1]; SOCE26_066990 [AUX45218.1]
GH43+CBM6 (4): SOCE26_066470 [AUX45166.1]; SOCE26_018670 [AUX40466.1]; SOCE26_058030 [AUX44339.1]; SOCE26_080460 [AUX46540.1]
GH43+CBM91 (4): SOCE26_001300 [AUX38752.1]; SOCE26_026150 [AUX41205.1]; SOCE26_014380 [AUX40042.1]; SOCE26_042050 [AUX42771.1]
GH43+CBM91+CBM6 (2): SOCE26_050210 [AUX43571.1]; SOCE26_058040 [AUX44340.1]
GH44 (1): SOCE26_001350 [AUX38757.1]
GH52 (1): SOCE26_059990 [AUX44535.1]
GH53 (2): SOCE26_013150 (fragment) [AUX39920.1]; SOCE26_095410 [AUX48015.1]
GH57 (1): SOCE26_021420 [AUX40741.1]
GH59 (1): SOCE26_017400 [AUX40340.1]
GH62 (1): SOCE26_092330 [AUX47709.1]
GH67 (1): SOCE26_026970 [AUX41287.1]
GH77 (2): SOCE26_006200 (MalQ) [AUX39236.1]; SOCE26_027260 (MalQ) [AUX41316.1]
GH81 (1): SOCE26_084540 [AUX46944.1]
GH94 (1): SOCE26_077000 [AUX46195.1]
GH97+CBM20 (1): SOCE26_023580 [AUX40956.1]
GH105 (1): SOCE26_013910 [AUX39996.1]
GH113 (1): SOCE26_016570 [AUX40257.1]
GH114 (2): SOCE26_066180 [AUX45137.1]; SOCE26_061110 [AUX44645.1]
GH115 (2): SOCE26_066560 [AUX45175.1]; SOCE26_079750 [AUX46469.1]
GH128 (1): SOCE26_017270 (fragment) [AUX40327.1]
GH133 (2): SOCE26_085300 (GlgX) [AUX47019.1]; SOCE26_028120 (MalQ) [AUX41400.1]
GH141 (1): SOCE26_016940 [AUX40294.1]
GH146 (1): SOCE26_083980 [AUX46889.1]
GH171 (1): SOCE26_098590 [AUX48325.1]
GH172 (1): SOCE26_066330 [AUX45152.1]
GHnc (2): SOCE26_087720 [AUX47258.1]; SOCE26_078080 [AUX46303.1]
GT1 (7): SOCE26_023250 [AUX40923.1]; SOCE26_099780 [AUX48444.1]; SOCE26_099660 [AUX48432.1]; SOCE26_035840 (fragment) [AUX42157.1]; SOCE26_058840 [AUX44420.1]; SOCE26_076000 [AUX46095.1]; SOCE26_014220 (RfaG) [AUX40027.1]
GT2 (14): SOCE26_011820 (NfrB) [AUX39787.1]; SOCE26_071040 [AUX45609.1]; SOCE26_028170 (RfaG) [AUX41405.1]; SOCE26_101470 (NfrB) [AUX48608.1]; SOCE26_098920 (NfrB) [AUX48358.1]; SOCE26_007060 [AUX39317.1]; SOCE26_043730 [AUX42933.1]; SOCE26_087320 [AUX47220.1]; SOCE26_093160 [AUX47792.1]; SOCE26_083120 (RfaG) [AUX46803.1]; SOCE26_020370 (NfrB) [AUX40636.1]; SOCE26_086980 [AUX47186.1]; SOCE26_094960 [AUX47970.1]; SOCE26_035110 [AUX42084.1]
GT2+GT2+GT25 (1): SOCE26_050750 [AUX43623.1]
GT4 (21): SOCE26_026180 [AUX41208.1]; SOCE26_014200 [AUX40025.1]; SOCE26_061740 (fragment) [AUX44707.1]; SOCE26_037230 [AUX42293.1]; SOCE26_081270 [AUX46621.1]; SOCE26_012080 [AUX39813.1]; SOCE26_014230 [AUX40028.1]; SOCE26_052320 (RfaG) [AUX43777.1]; SOCE26_007830 (RfaG) (fragment) [AUX39392.1]; SOCE26_014270 [AUX40032.1]; SOCE26_028180 [AUX41406.1]; SOCE26_022560 (RfaG) [AUX40854.1]; SOCE26_104580 [AUX48915.1]; SOCE26_052310 [AUX43776.1]; SOCE26_081040 [AUX46598.1]; SOCE26_069870 (RfaG) [AUX45495.1]; SOCE26_043490 [AUX42911.1]; SOCE26_104120 [AUX48869.1]; SOCE26_014250 (RfaG) [AUX40030.1]; SOCE26_086730 (RfaG) [AUX47161.1]; SOCE26_067450 (GlgA) [AUX45264.1]
GT4+GT4 (1): SOCE26_080910 [AUX46585.1]
GT5 (2): SOCE26_015140 (fragment) [AUX40117.1]; SOCE26_036440 (GlgA) [AUX42217.1]
GT20 (2): SOCE26_007550 [AUX39366.1]; SOCE26_056360 [AUX44173.1]
GT21 (1): SOCE26_106440 [AUX49099.1]
GT26 (1): SOCE26_080880 [AUX46582.1]
GT28 (1): SOCE26_021790 [AUX40778.1]
GT35 (1): SOCE26_054660 (GlgP) [AUX44007.1]
GT51 (5): SOCE26_000400 (PbP) [AUX38662.1]; SOCE26_054860 [AUX44027.1]; SOCE26_029360 (MtgA) [AUX41517.1]; SOCE26_065000 (Pbp1A) [AUX45019.1]; SOCE26_005970 (PbP) [AUX39214.1]
GT89 (1): SOCE26_034120 [AUX41987.1]
GT119 (2): SOCE26_021780 (FtsW) [AUX40777.1]; SOCE26_027480 (MrdB) [AUX41338.1]
GTnc (1): SOCE26_002940 [AUX38913.1]
PL1 (9): SOCE26_010820 [AUX39687.1]; SOCE26_041180 [AUX42685.1]; SOCE26_003920 (PeL) [AUX39010.1]; SOCE26_041200 (fragment) [AUX42687.1]; SOCE26_041080 [AUX42675.1]; SOCE26_016850 [AUX40285.1]; SOCE26_071380 (PeL) [AUX45643.1]; SOCE26_041210 [AUX42688.1]; SOCE26_041170 (PeL) [AUX42684.1]
PL3 (2): SOCE26_012270 [AUX39832.1]; SOCE26_041140 [AUX42681.1]
PL9 (5): SOCE26_106970 [AUX49152.1]; SOCE26_041070 [AUX42674.1]; SOCE26_030650 [AUX41643.1]; SOCE26_013170 [AUX39922.1]; SOCE26_078190 [AUX46314.1]
PL10 (1): SOCE26_041060 (PeL) [AUX42673.1]
PL11 (2): Orf5 [AAK19889.1]; SOCE26_018320 [AUX40431.1]
PLnc (4): SOCE26_007560 [AUX39367.1]; SOCE26_102850 [AUX48744.1]; SOCE26_060600 [AUX44594.1]; SOCE26_082920 [AUX46783.1]
CE1 (1): SOCE26_018680 [AUX40467.1]
CE2 (1): SOCE26_069830 [AUX45491.1]
CE3 (3): SOCE26_066430 [AUX45162.1]; SOCE26_080660 [AUX46560.1]; SOCE26_082530 [AUX46744.1]
CE4 (1): SOCE26_095910 [AUX48064.1]
CE6 (2): SOCE26_069280 (fragment) [AUX45437.1]; SOCE26_023630 [AUX40961.1]
CE8 (1): SOCE26_001510 [AUX38773.1]
CE9 (1): SOCE26_103840 (NagA) [AUX48841.1]
CE12 (2): SOCE26_047780 [AUX43330.1]; SOCE26_066080 [AUX45127.1]
CE15 (4): SOCE26_030660 [AUX41644.1]; SOCE26_058680 [AUX44404.1]; SOCE26_009610 [AUX39567.1]; SOCE26_031640 [AUX41741.1]
CBM2 (6): SOCE26_100790 [AUX48541.1]; SOCE26_093140 [AUX47790.1]; SOCE26_105050 [AUX48960.1]; SOCE26_003050 [AUX38924.1]; SOCE26_017810 [AUX40381.1]; SOCE26_066610 [AUX45180.1]
CBM2+CBM63 (1): SOCE26_031070 [AUX41685.1]
CBM2+CE15 (1): SOCE26_026980 [AUX41288.1]
CBM2+CEnc (1): SOCE26_103560 [AUX48815.1]
CBM2+PL11 (1): SOCE26_019160 [AUX40515.1]
CBM3 (2): SOCE26_000800 [AUX38702.1]; SOCE26_010790 [AUX39684.1]
CBM3+GHnc (1): SOCE26_095300 [AUX48004.1]
CBM4 (1): SOCE26_031300 [AUX41708.1]
CBM4+GH9 (1): SOCE26_103990 [AUX48856.1]
CBM6 (1): SOCE26_069440 [AUX45453.1]
CBM12+CBM12+GH18 (1): SOCE26_061160 [AUX44650.1]
CBM12+GH18 (2): SOCE26_103870 [AUX48844.1]; SOCE26_017790 [AUX40379.1]
CBM13 (4): SOCE26_004880 [AUX39106.1]; SOCE26_003680 (fragment) [AUX38986.1]; SOCE26_083580 [AUX46849.1]; SOCE26_048590 (GcD) [AUX43411.1]
CBM13+CBM13+CBM13 (1): SOCE26_064750 [AUX44996.1]
CBM13+GH128 (1): SOCE26_057880 [AUX44324.1]
CBM20+GH15 (1): SOCE26_049570 [AUX43508.1]
CBM21 (1): SOCE26_019060 [AUX40505.1]
CBM42+GH43 (1): SOCE26_030000 [AUX41579.1]
CBM48+GH13 (4): SOCE26_016640 (GlgX) [AUX40264.1]; SOCE26_027270 (GlgX) [AUX41317.1]; SOCE26_085310 [AUX47020.1]; SOCE26_055780 (GlgB) [AUX44116.1]
CBM50 (3): SOCE26_075120 [AUX46009.1]; SOCE26_093730 (MepA) [AUX47847.1]; SOCE26_005710 [AUX39189.1]
CBM57+GH11 (1): SOCE26_004080 (fragment) [AUX39026.1]
CBM63 (1): SOCE26_091730 [AUX47651.1]
CBM84+GH43 (1): SOCE26_103370 [AUX48796.1]
CBM84+PL11 (1): SOCE26_038260 [AUX42395.1]
CBM84+PL3 (3): SOCE26_037850 (PeL) [AUX42355.1]; SOCE26_002600 (PeL) [AUX38879.1]; SOCE26_084850 (PeL) [AUX46975.1]
CBM108 (1): SOCE26_090670 [AUX47546.1]
CBM108+CBM108 (1): SOCE26_048790 [AUX43431.1]
CBMnc (5): Orf7 [AAK19891.1]; SOCE26_035290 [AUX42102.1]; SOCE26_018940 [AUX40493.1]; SOCE26_100960 [AUX48558.1]; SOCE26_018260 [AUX40425.1]
CBMnc+CEnc (1): SOCE26_018270 [AUX40426.1]
CBMnc+GH10 (2): SOCE26_095100 [AUX47984.1]; SOCE26_018230 [AUX40422.1]
CBMnc+GH26 (1): Orf6 [AAK19890.1]
CBMnc+GH62 (1): SOCE26_018240 [AUX40423.1]
CBMnc+PLnc (1): SOCE26_058540 [AUX44390.1]